Lipoprotein biosynthesis (diacylglyceryl transfer) in Antarcticibacterium arcticum

Class: Protein modification. Proteins placed by automatic annotation (unreviewed entries).

Member: phosphatidylglycerol--prolipoprotein diacylglyceryl transferase (EC 2.5.1.145). Genes: lgt (FK178_14865, A0A5B8YN53)
  L-cysteinyl-[prolipoprotein] + a 1,2-diacyl-sn-glycero-3-phospho-(1'-sn-glycerol) = an S-1,2-diacyl-sn-glyceryl-L-cysteinyl-[prolipoprotein] + sn-glycerol 1-phosphate + H(+) [RHEA:56712]
